Riboflavin metabolism - Drosophila erecta
KEGG pathway der00740
Organism: Drosophila erecta (Eukaryotes > Animals > Insects > Diptera)
Derived from the reference map by orthology, which does not show that the pathway is active here.
Class: Metabolism > Metabolism of cofactors and vitamins

Reactions:
- Riboflavin => FMN. ATP + Riboflavin <=> ADP + FMN (R00549, EC 2.7.1.26). Catalysed by riboflavin kinase: Rfk (6553431).
- FMN => FAD. ATP + FMN <=> Diphosphate + FAD (R00161, EC 2.7.7.2). Catalysed by FAD synthetase: Flad2 (6542131), Flad1 (6551242).
- FMN => Riboflavin. FMN + H2O <=> Riboflavin + Orthophosphate (R00548, EC 3.1.3.2). Catalysed by low molecular weight phosphotyrosine protein phosphatase: 6553500, 6553499, Argp (6553501); lysosomal acid phosphatase: Acph-1 (6554117), 6554372.
- Riboflavin => Reduced riboflavin. Reduced riboflavin + NADP+ <=> Riboflavin + NADPH + H+ (R05707, EC 1.5.1.30). Catalysed by biliverdin reductase / flavin reductase: 6552273.
- FAD => FADH2. FAD + NADPH + H+ <=> FADH2 + NADP+ (R09520, EC 1.5.1.30). Catalysed by biliverdin reductase / flavin reductase: 6552273.
